Organism: Streptomyces silvensis. Proteins placed by automatic annotation (unreviewed entries).

Sub-pathway: N(2)-acetyl-L-ornithine from L-glutamate
Step 1 of 4: amino-acid N-acetyltransferase (EC 2.3.1.1); glutamate N-acetyltransferase (EC 2.3.1.35). Genes: argJ (AT728_02210, A0A0W7WU98), argJ (AT728_18730, A0A0W7X638)
  L-glutamate + acetyl-CoA = N-acetyl-L-glutamate + CoA + H(+) [RHEA:24292]
  N(2)-acetyl-L-ornithine + L-glutamate = N-acetyl-L-glutamate + L-ornithine [RHEA:15349]
Step 2 of 4: acetylglutamate kinase (EC 2.7.2.8). Genes: argB (AT728_02215, A0A0W7WU04), argB (AT728_18725, A0A0W7X669)
  N-acetyl-L-glutamate + ATP = N-acetyl-L-glutamyl 5-phosphate + ADP [RHEA:14629]
Step 3 of 4: N-acetyl-gamma-glutamyl-phosphate reductase (EC 1.2.1.38). Genes: argC (AT728_02205, A0A0W7WTZ6)
  N-acetyl-L-glutamate 5-semialdehyde + phosphate + NADP(+) = N-acetyl-L-glutamyl 5-phosphate + NADPH + H(+) [RHEA:21588]
Step 4 of 4: acetylornithine transaminase (EC 2.6.1.11). Genes: argD (AT728_02220, A0A0W7WU15), argD (AT728_18720, A0A0W7X7I0)
  N(2)-acetyl-L-ornithine + 2-oxoglutarate = N-acetyl-L-glutamate 5-semialdehyde + L-glutamate [RHEA:18049]

Sub-pathway: carbamoyl phosphate from bicarbonate
Step 1 of 1: carbamoyl-phosphate synthase (glutamine-hydrolyzing) (EC 6.3.5.5). Genes: carA (AT728_02725, A0A0W7WU90)
  hydrogencarbonate + L-glutamine + 2 ATP + H2O = carbamoyl phosphate + L-glutamate + 2 ADP + phosphate + 2 H(+) [RHEA:18633]
  L-glutamine + H2O = L-glutamate + NH4(+) [RHEA:15889]
Step 1 of 1: carbamoyl-phosphate synthase (glutamine-hydrolyzing) (EC 6.3.5.5); carbamoyl-phosphate synthase (ammonia) (EC 6.3.4.16). Genes: carB (AT728_02730, A0A0W7WU88)
  hydrogencarbonate + L-glutamine + 2 ATP + H2O = carbamoyl phosphate + L-glutamate + 2 ADP + phosphate + 2 H(+) [RHEA:18633]
  hydrogencarbonate + NH4(+) + 2 ATP = carbamoyl phosphate + 2 ADP + phosphate + 2 H(+) [RHEA:18029]

Sub-pathway: L-arginine from L-ornithine and carbamoyl phosphate
Step 2 of 3: argininosuccinate synthase (EC 6.3.4.5). Genes: argG (AT728_02255, A0A0W7WTZ7)
  L-citrulline + L-aspartate + ATP = 2-(N(omega)-L-arginino)succinate + AMP + diphosphate + H(+) [RHEA:10932]
Step 3 of 3: argininosuccinate lyase (EC 4.3.2.1). Genes: argH (AT728_02260, A0A0W7WU61)
  2-(N(omega)-L-arginino)succinate = fumarate + L-arginine [RHEA:24020]

Not placed at a step:
Other members. Genes: argR (AT728_02225, A0A0W7WU75), AT728_14210 (A0A0W7WZ77)

Pathway: L-arginine biosynthesis (amino-acid biosynthesis) in Streptomyces silvensis.
